L-histidine biosynthesis in Halovivax ruber XH-70

Class: Amino-acid biosynthesis. Proteins placed by automatic annotation (unreviewed entries).

Sub-pathway: L-histidine from 5-phospho-alpha-D-ribose 1-diphosphate
Step 1 of 9: ATP phosphoribosyltransferase (EC 2.4.2.17). Genes: hisG (Halru_0257, L0I7Y9)
  1-(5-phospho-beta-D-ribosyl)-ATP + diphosphate = 5-phospho-alpha-D-ribose 1-diphosphate + ATP [RHEA:18473]
Step 2 of 9: phosphoribosyl-ATP diphosphatase (EC 3.6.1.31). Genes: hisE (Halru_2748, L0IES7)
  1-(5-phospho-beta-D-ribosyl)-ATP + H2O = 1-(5-phospho-beta-D-ribosyl)-5'-AMP + diphosphate + H(+) [RHEA:22828]
Step 3 of 9: phosphoribosyl-AMP cyclohydrolase (EC 3.5.4.19). Genes: hisI (Halru_3167, L0IFW3)
  1-(5-phospho-beta-D-ribosyl)-5'-AMP + H2O = 1-(5-phospho-beta-D-ribosyl)-5-[(5-phospho-beta-D-ribosylamino)methylideneamino]imidazole-4-carboxamide [RHEA:20049]
Step 4 of 9: 1-(5-phosphoribosyl)-5-[(5-phosphoribosylamino)methylideneamino]imidazole-4-carboxamide isomerase (EC 5.3.1.16). Genes: hisA (Halru_3134, L0IDR2)
  1-(5-phospho-beta-D-ribosyl)-5-[(5-phospho-beta-D-ribosylamino)methylideneamino]imidazole-4-carboxamide = 5-[(5-phospho-1-deoxy-D-ribulos-1-ylimino)methylamino]-1-(5-phospho-beta-D-ribosyl)imidazole-4-carboxamide [RHEA:15469]
Step 5 of 9: imidazole glycerol-phosphate synthase (EC 4.3.2.10). Genes: hisF (Halru_1344, L0IDB8)
  5-[(5-phospho-1-deoxy-D-ribulos-1-ylimino)methylamino]-1-(5-phospho-beta-D-ribosyl)imidazole-4-carboxamide + L-glutamine = D-erythro-1-(imidazol-4-yl)glycerol 3-phosphate + 5-amino-1-(5-phospho-beta-D-ribosyl)imidazole-4-carboxamide + L-glutamate + H(+) [RHEA:24793]
Step 5 of 9: imidazole glycerol-phosphate synthase (EC 4.3.2.10); glutaminase (EC 3.5.1.2). Genes: hisH (Halru_3060, L0IHA3)
  5-[(5-phospho-1-deoxy-D-ribulos-1-ylimino)methylamino]-1-(5-phospho-beta-D-ribosyl)imidazole-4-carboxamide + L-glutamine = D-erythro-1-(imidazol-4-yl)glycerol 3-phosphate + 5-amino-1-(5-phospho-beta-D-ribosyl)imidazole-4-carboxamide + L-glutamate + H(+) [RHEA:24793]
  L-glutamine + H2O = L-glutamate + NH4(+) [RHEA:15889]
Step 6 of 9: imidazoleglycerol-phosphate dehydratase (EC 4.2.1.19). Genes: hisB (Halru_3132, L0IFS5)
  D-erythro-1-(imidazol-4-yl)glycerol 3-phosphate = 3-(imidazol-4-yl)-2-oxopropyl phosphate + H2O [RHEA:11040]
Step 7 of 9: histidinol-phosphate transaminase (EC 2.6.1.9). Genes: hisC (Halru_1697, L0IBY5)
  L-histidinol phosphate + 2-oxoglutarate = 3-(imidazol-4-yl)-2-oxopropyl phosphate + L-glutamate [RHEA:23744]
Step 9 of 9: histidinol dehydrogenase (EC 1.1.1.23). Genes: hisD (Halru_1481, L0IBF2)
  L-histidinol + 2 NAD(+) + H2O = L-histidine + 2 NADH + 3 H(+) [RHEA:20641]
